Pathway: RNA polymerase - Blastomonas fulva
KEGG pathway bfw03020
Organism: Blastomonas fulva (Prokaryotes > Bacteria > Alphaproteobacteria > Blastomonas)
Derived from the reference map by orthology, which does not show that the pathway is active here.
Class: Genetic Information Processing > Transcription

Genes:
  B5J99_07310: DNA-directed RNA polymerase subunit beta [K03043; EC 2.7.7.6]
  B5J99_07315: DNA-directed RNA polymerase subunit beta' [K03046; EC 2.7.7.6]
  B5J99_18490: DNA-directed RNA polymerase subunit alpha [K03040; EC 2.7.7.6]
  B5J99_11755: DNA-directed RNA polymerase subunit omega [K03060; EC 2.7.7.6]
